MapMan bin: Phytohormone action > signalling peptides > NCRP (non-cysteine-rich-peptide) category > phytosulfokine activity
Species: Musa acuminata
Database: MapMan bin assignment (PLAZA 5.0)
Identifier: 11.10.1.2
Parent bin: Phytohormone action > signalling peptides > NCRP (non-cysteine-rich-peptide) category
Child terms with annotated genes: Phytohormone action > signalling peptides > NCRP (non-cysteine-rich-peptide) category > phytosulfokine activity > pythosulfokine precursor polypeptide (PSK) (10); Phytohormone action > signalling peptides > NCRP (non-cysteine-rich-peptide) category > phytosulfokine activity > pythosulfokine peptide receptor (PSKR) (8)

Phytohormone action > signalling peptides > NCRP (non-cysteine-rich-peptide) category > phytosulfokine activity > pythosulfokine precursor polypeptide (PSK) (10):
Ma06_g18680, Ma10_g09340, Ma06_g36490, Ma03_g11870, Ma03_g26990, Ma10_g11410, Ma09_g26860, Ma05_g08550, Ma05_g01840, Ma03_g16010

Phytohormone action > signalling peptides > NCRP (non-cysteine-rich-peptide) category > phytosulfokine activity > pythosulfokine peptide receptor (PSKR) (8):
Ma04_g16900, Ma07_g04260, Ma02_g15720, Ma03_g28220, Ma05_g21630, Ma07_g04250, Ma04_g21820, Ma04_g32520
